Organism: Solanum tuberosum
Source: MapMan bin assignment (PLAZA 5.0)

Genes assigned to this bin (6):
- LOC102588383 (phosphoinositide phospholipase C 2-like)
- LOC102603424 (phosphoinositide phospholipase C 6-like)
- PGSC0003DMG400006621
- PGSC0003DMG400006622
- PGSC0003DMG400030360
- PLC1 (phosphoinositide phospholipase C 2-like)

MapMan bin: Multi-process regulation > phosphatidylinositol and inositol phosphate system > degradation > phosphatidylinositol phospholipase C (PI-PLC)
Identifier: 27.5.2.8
Parent bin: Multi-process regulation > phosphatidylinositol and inositol phosphate system > degradation
